A KEGG organism pathway
Organism: Brevibacillus sedimenti (Prokaryotes > Bacteria > Bacilli > Brevibacillus)
The steps and any description are KEGG's general ones. This genome's genes are matched to them by orthology.
Only part of this genome's gene assignments is listed here.

Genes:
flgB (IRT44_16495): flagellar basal-body rod protein FlgB [K02387]
flgC (IRT44_16490): flagellar basal-body rod protein FlgC [K02388]
flgK (IRT44_03715): flagellar hook-associated protein 1 [K02396]
flgL (IRT44_03710): flagellar hook-associated protein 3 FlgL [K02397]
flgM (IRT44_03725): negative regulator of flagellin synthesis FlgM [K02398]
flhA (IRT44_16385): flagellar biosynthesis protein FlhA [K02400]
flhB (IRT44_16390): flagellar biosynthesis protein FlhB [K02401]
fliE (IRT44_16485): flagellar hook-basal body complex protein FliE [K02408]
fliF (IRT44_16480): flagellar M-ring protein FliF [K02409]
fliG (IRT44_16475): flagellar motor switch protein FliG [K02410]
fliH (IRT44_16470): flagellar assembly protein FliH [K02411]
fliI (IRT44_16465): flagellar protein export ATPase FliI [K02412; EC 7.4.2.8]
fliJ (IRT44_16460): flagellar protein FliJ [K02413]
fliM (IRT44_16425): flagellar motor switch protein FliM [K02416]
fliY (IRT44_16420): flagellar motor switch protein FliN [K02417]
fliQ (IRT44_16400): flagellar biosynthesis protein FliQ [K02420]
fliR (IRT44_16395): flagellar biosynthesis protein FliR [K02421]
fliS (IRT44_03665): flagellar secretion chaperone FliS [K02422]
IRT44_01145: amino acid ABC transporter substrate-binding protein [K02424]
IRT44_01150: amino acid ABC transporter substrate-binding protein [K02424]
IRT44_03635: MotA/TolQ/ExbB proton channel family protein [K02556]
motA (IRT44_08490): flagellar motor stator protein MotA [K02556]
IRT44_03630: OmpA family protein [K02557]
motB (IRT44_08495): flagellar motor protein MotB [K02557]
rpoN (IRT44_03255): RNA polymerase sigma-54 factor [K03092]

This pathway is Flagellar assembly - Brevibacillus sedimenti.
KEGG pathway ased02040
Class: Cellular Processes > Cell motility
